EMBL GEMs Nitratireductor basaltis UMTGB225: genome-scale metabolic model of Nitratireductor basaltis UMTGB225
Built automatically with CarveMe from the RefSeq genome (Machado et al. 2018, PMID 30192979).

The model has 1646 reactions, 1179 metabolites and 817 genes. Metabolites by compartment: cytosol 840, periplasm 189, extracellular space 150.
The model file names no subsystems; reactions are grouped by the subsystem or pathway that their identifiers have in BiGG, VMH, KEGG or MetaCyc, so a group may be only a fragment of its pathway.

Subsystems (reactions, genes):
- Exchange and demand reactions: 153, 0
- Cofactor and Prosthetic Group Biosynthesis: 124, 99
- Transport, Inner Membrane: 122, 81
- Cell Envelope Biosynthesis: 116, 43
- Alternate Carbon Metabolism: 107, 103
- Glycerophospholipid metabolism: 103, 18
- Nucleotide Salvage Pathway: 100, 57
- Transport, Outer Membrane Porin: 76, 3
- Transport: 63, 73
- Membrane Lipid Metabolism: 56, 30
- Inorganic Ion Transport and Metabolism: 37, 24
- Arginine and proline metabolism: 33, 32
- Murein Recycling: 30, 20
- Transport, extracellular: 27, 17
- Purine and Pyrimidine Biosynthesis: 23, 23
- Tyrosine, Tryptophan, and Phenylalanine Metabolism: 19, 24
- Oxidative Phosphorylation: 19, 24
- PHAs Metabolism: 18, 2
- Reactions with no subsystem: 18, 14
- Valine, leucine, and isoleucine metabolism: 17, 18
- Lysine metabolism: 16, 9
- Methionine Metabolism: 16, 13
- Glycolysis / Gluconeogenesis: 16, 21
- Folate Metabolism: 15, 12
- Threonine and Lysine Metabolism: 13, 19
- Amino acids and related molecules: 12, 8
- Pentose phosphate pathway: 12, 12
- Lipopolysaccharide Biosynthesis / Recycling: 11, 10
- Murein Biosynthesis: 11, 6
- Transport, Outer Membrane: 10, 2
- Citric Acid Cycle: 10, 10
- Histidine metabolism: 10, 11
- Glycine and Serine Metabolism: 10, 14
- Membrane Metabolism: 10, 1
- Amino Acid Metabolism: 9, 7
- Cysteine Metabolism: 9, 15
- Carbohydrates and related molecules: 9, 6
- Nitrogen metabolism: 8, 7
- Tyrosine metabolism: 7, 5
- Nucleotides and nucleic acids: 7, 6
- Pyruvate metabolism: 7, 9
- Vitamins and Cofactor Biosynthesis: 6, 4
- Methylglyoxal Metabolism: 6, 7
- Anaplerotic Reactions: 6, 8
- Galactose metabolism: 5, 3
- Lipids: 5, 1
- Alanine and Aspartate Metabolism: 5, 10
- Aromatic Compound degradation: 4, 0
- Central Metabolism: 4, 5
- Glycine, serine, alanine, and threonine metabolism: 4, 4
- 4 hydroxyphenylacetate catabolism: 3, 2
- Butanoate metabolism: 3, 2
- Lysine biosynthesis: 3, 2
- Nucleotide Metabolism: 3, 3
- TCA cycle: 3, 5
- Pyrimidine catabolism: 3, 1
- Valine, leucine and isoleucine degradation: 3, 2
- Fructose and mannose metabolism: 3, 2
- Putative Transporters: 3, 0
- Glutamate metabolism: 3, 6
- Glyoxylate Metabolism: 3, 3
- NAD Metabolism: 3, 2
- Fatty Acid Degradation: 2, 2
- Glycerolipid metabolism: 2, 2
- 1 2 Propanediol Catabolism: 2, 1
- Redox Metabolism: 2, 2
- Purine metabolism: 2, 2
- Glycine, serine and threonine metabolism: 2, 4
- Alternate Carbon and Nitrogen source, Amines and Polyamines Metabolism: 2, 3
- Other Amino Acid Metabolism: 2, 2
- Fatty Acid Metabolism: 2, 0
- Folate biosynthesis: 2, 3
- Riboflavin metabolism: 2, 2
- Glycolysis: 2, 2
- Glyoxylate and dicarboxylate metabolism: 2, 4
- Pyrimidine metabolism: 2, 1
- Biomass and maintenance functions: 2, 2
- Gluconeogenesis: 2, 1
- Respiration: 2, 2
- Xylan Metabolism: 2, 1
- Benzoate degradation: 1, 2
- Carbohydrate Metabolism: 1, 0
- Propanoate metabolism: 1, 2
- Nucleotides: 1, 1
- Coenzymes and prosthetic groups: 1, 1
- Purine metabolism (De novo): 1, 2
- IMP Biosynthesis: 1, 2
- Stickland Reaction: 1, 1
- Phenylalanine, tyrosine and tryptophan biosynthesis: 1, 0
- Other function: 1, 1
- Fatty acid activation: 1, 1
- Fatty acid synthesis: 1, 0
- Methane metabolism: 1, 0
- One carbon pool by folate: 1, 0
- Calvin cycle/Pentose phosphate pathway: 1, 1
- Terpenoid backbone biosynthesis: 1, 1
- Energy Metabolism: 1, 0
- Citrate cycle (TCA cycle): 1, 1
- Channel-type facilitator: 1, 6
- Starch and sucrose metabolism: 1, 1
- Polyprenyl Metabolism: 1, 1
- Inositol phosphate metabolism: 1, 1
- Inositol Metabolism: 1, 1
- Other: 1, 0
- Glutathione metabolism: 1, 1
- Vitamin B6 metabolism: 1, 1
- Pentose and glucuronate interconversions: 1, 1
- Secondary transporters: 1, 0
- Alanine, aspartate and glutamate metabolism: 1, 1
- Oxidoreduction of electron transfer metabolites: 1, 1
- SUCC transport: 1, 1
- FUM transport: 1, 0
- Phosphate and sulfur: 1, 0
- Cofactor and Prosthetic Group Metabolism: 1, 3
- ATP-driven transport: 1, 9
- Tryptophan metabolism: 1, 2
- Sulfur metabolism: 1, 0
- UREA CYCLE: 1, 3
- Transport, ABC system: 1, 5
- Aromatic Compounds Degradation, Toluene Pathway: 1, 0

Biomass reaction Biomass reaction: 0.000215957 10-Formyltetrahydrofolate + 0.497466 L-Alanine + 0.000215957 S-Adenosyl-L-methionine + 0.286451 L-Arginine + 0.233442 L-Asparagine + 0.233442 L-Aspartate + 52.4155 ATP + 0.00504062 Calcium + 0.00504062 Chloride + 0.000557809 Coenzyme A + 9.68419e-05 Co2+ + 0.129292 CTP + 0.000686609 Cu2+ + 0.0886878 L-Cysteine + 0.0253397 DATP + 0.0261638 DCTP + 0.0261638 DGTP + 0.0253397 DTTP + 0.000215957 Flavin adenine dinucleotide oxidized + 0.00650293 Fe2+ + 0.00756142 Fe3+ + 0.254849 L-Glutamine + 0.254849 L-Glutamate + 0.59329 Glycine + 0.208303 GTP + 47.0666 H2O + 0.0917461 L-Histidine + 0.281354 L-Isoleucine + 0.189029 Potassium + 0.436303 L-Leucine + 0.332324 L-Lysine + 0.148832 L-Methionine + 0.00840103 Magnesium + 0.000215957 5,10-Methylenetetrahydrofolate + 0.000669178 Mn2+ + 9.68419e-05 Menaquinol 8 + 0.00177318 Nicotinamide adenine dinucleotide + 0.000432883 Nicotinamide adenine dinucleotide phosphate + 0.179414 L-Phenylalanine + 0.214074 L-Proline + 0.000215957 Pyridoxal 5'-phosphate + 0.000215957 Riboflavin + 0.208977 L-Serine + 0.004201 Sulfate + 0.000215957 5,6,7,8-Tetrahydrofolate + 0.000215957 Thiamine diphosphate + 0.245675 L-Threonine + 0.0550478 L-Tryptophan + 0.133541 L-Tyrosine + 0.0968419 Undecaprenyl-diphospho-N-acetylmuramoyl-(N-acetylglucosamine)-L-ala-D-glu-meso-2,6-diaminopimeloyl-D-ala-D-ala + 0.139553 UTP + 0.409798 L-Valine + 0.000330231 Zinc => 52.2462 ADP + 52.2462 H+ + 52.242 Phosphate + 0.749462 Diphosphate